Carbon fixation pathways in prokaryotes - Streptomyces incarnatus
KEGG pathway sinn00720
Organism: Streptomyces incarnatus (Prokaryotes > Bacteria > Actinomycetota > Streptomyces)
The steps and any description are KEGG's general ones. This genome's genes are matched to them by orthology.
Class: Metabolism > Energy metabolism

Phosphate acetyltransferase-acetate kinase pathway, acetyl-CoA => acetate (module M00579, complete in this genome):
1. Acetyl-CoA <=> Acetyl phosphate. Acetyl-CoA + Orthophosphate <=> CoA + Acetyl phosphate (R00230, EC 2.3.1.8). Catalysed by phosphate acetyltransferase: ABB07_12040.
2. Acetyl phosphate <=> Acetate. ATP + Acetate <=> ADP + Acetyl phosphate (R00315, EC 2.7.2.1). Catalysed by acetate kinase: ABB07_12045.

Reductive citrate cycle (Arnon-Buchanan cycle) (module M00173, partly present):
1. Acetyl-CoA => Pyruvate. 2 Reduced ferredoxin + Acetyl-CoA + CO2 + 2 H+ <=> 2 Oxidized ferredoxin + Pyruvate + CoA (R01196, EC 1.2.7.11). Catalysed by 2-oxoglutarate/2-oxoacid ferredoxin oxidoreductase subunit alpha: ABB07_15950.
2. Pyruvate => Phosphoenolpyruvate. ATP + Pyruvate + H2O <=> AMP + Phosphoenolpyruvate + Orthophosphate (R00199, EC 2.7.9.2). Catalysed by pyruvate, water dikinase: ABB07_37420. Alternatively: ATP + Pyruvate + Orthophosphate <=> AMP + Phosphoenolpyruvate + Diphosphate (R00206, EC 2.7.9.1). Catalysed by pyruvate, orthophosphate dikinase: ABB07_25835.
3. Phosphoenolpyruvate => Oxaloacetate. Orthophosphate + Oxaloacetate <=> H2O + Phosphoenolpyruvate + CO2 (R00345, EC 4.1.1.31). Catalysed by phosphoenolpyruvate carboxylase: ABB07_22180.
* Alternative to steps 2-3: Pyruvate => Oxaloacetate. ATP + Pyruvate + HCO3- <=> ADP + Orthophosphate + Oxaloacetate (R00344, EC 6.4.1.1). Catalysed by pyruvate carboxylase: ABB07_02335.
4. Oxaloacetate => (S)-Malate. (S)-Malate + NAD+ <=> Oxaloacetate + NADH + H+ (R00342, EC 1.1.1.37). Catalysed by malate dehydrogenase: ABB07_14795.
5. (S)-Malate <=> Fumarate. (S)-Malate <=> Fumarate + H2O (R01082, EC 4.2.1.2). Catalysed by fumarate hydratase, class I: ABB07_13825; fumarate hydratase, class II: aspA (ABB07_13830).
6. Fumarate <=> Succinate. Quinone + Succinate <=> Hydroquinone + Fumarate (R02164, EC 1.3.5.1). Catalysed by succinate dehydrogenase flavoprotein subunit: sdhA (ABB07_03815), sdhA (ABB07_13665), ABB07_14630; succinate dehydrogenase iron-sulfur subunit: ABB07_03810, ABB07_13670, ABB07_14635; succinate dehydrogenase cytochrome b subunit: ABB07_03820, ABB07_14620; succinate dehydrogenase membrane anchor subunit: ABB07_14625.
7. Succinate => Succinyl-CoA. ATP + Succinate + CoA <=> ADP + Orthophosphate + Succinyl-CoA (R00405, EC 6.2.1.5). Catalysed by succinyl-CoA synthetase alpha subunit: ABB07_14880; succinyl-CoA synthetase beta subunit: ABB07_14885.
8. Succinyl-CoA => 2-Oxoglutarate. 2 Reduced ferredoxin + Succinyl-CoA + CO2 + 2 H+ <=> 2 Oxidized ferredoxin + 2-Oxoglutarate + CoA (R01197, EC 1.2.7.11, 1.2.7.3). Catalysed by 2-oxoglutarate/2-oxoacid ferredoxin oxidoreductase subunit alpha: ABB07_15950.
9. 2-Oxoglutarate => Isocitrate. Isocitrate + NADP+ <=> 2-Oxoglutarate + CO2 + NADPH + H+ (R00267, EC 1.1.1.42). Catalysed by isocitrate dehydrogenase: ABB07_04410.
10. Isocitrate => cis-Aconitate. Isocitrate <=> cis-Aconitate + H2O (R01900, EC 4.2.1.3). Catalysed by aconitate hydratase A / 2-methylisocitrate dehydratase: acnA (ABB07_08415).
11. cis-Aconitate => Citrate. Citrate <=> cis-Aconitate + H2O (R01325, EC 4.2.1.3). Catalysed by aconitate hydratase A / 2-methylisocitrate dehydratase: acnA.
12. Citrate => (3S)-Citryl-CoA. Reaction R01322. No gene is listed for this step.
13. (3S)-Citryl-CoA => Oxaloacetate + Acetyl-CoA. Reaction R00354. No gene is listed for this step.

Further reactions:
* (S)-Methylmalonyl-CoA => (R)-Methylmalonyl-CoA. (R)-Methylmalonyl-CoA <=> (S)-Methylmalonyl-CoA (R02765, EC 5.1.99.1). Catalysed by methylmalonyl-CoA/ethylmalonyl-CoA epimerase: ABB07_12155.
* (R)-Methylmalonyl-CoA <=> Succinyl-CoA (R00833, EC 5.4.99.2). Catalysed by methylmalonyl-CoA mutase: ABB07_08650, ABB07_08655; methylmalonyl-CoA mutase, N-terminal domain: ABB07_14575.
* Acetoacetyl-CoA => Acetyl-CoA. 2 Acetyl-CoA <=> CoA + Acetoacetyl-CoA (R00238, EC 2.3.1.9). Catalysed by acetyl-CoA C-acetyltransferase: ABB07_05095, ABB07_12150, ABB07_22485, ABB07_34575.
* 10-Formyltetrahydrofolate => 5,10-Methenyltetrahydrofolate. 5,10-Methenyltetrahydrofolate + H2O <=> 10-Formyltetrahydrofolate + H+ (R01655, EC 3.5.4.9). Catalysed by methylenetetrahydrofolate dehydrogenase (NADP+) / methenyltetrahydrofolate cyclohydrolase: ABB07_14820, ABB07_36385.
* 5,10-Methenyltetrahydrofolate => 5,10-Methylenetetrahydrofolate. 5,10-Methylenetetrahydrofolate + NADP+ <=> 5,10-Methenyltetrahydrofolate + NADPH (R01220, EC 1.5.1.5). Catalysed by methylenetetrahydrofolate dehydrogenase (NADP+) / methenyltetrahydrofolate cyclohydrolase: ABB07_14820, ABB07_36385.
* 5,10-Methylenetetrahydrofolate => 5-Methyltetrahydrofolate. 5-Methyltetrahydrofolate + NAD+ <=> 5,10-Methylenetetrahydrofolate + NADH + H+ (R07168, EC 1.5.1.54). Catalysed by methylenetetrahydrofolate reductase (NADH): ABB07_06525, ABB07_27830, ABB07_36355.
* Acetate => Acetyl-CoA. ATP + Acetate + CoA <=> AMP + Diphosphate + Acetyl-CoA (R00235, EC 6.2.1.1). Catalysed by acetyl-CoA synthetase: ABB07_07515, ABB07_17385.

Modules complete in this genome:
* Phosphate acetyltransferase-acetate kinase pathway, acetyl-CoA => acetate (M00579)
